Organism: Ananas comosus
Source: MapMan bin assignment (PLAZA 5.0)

Component EXO70 (13):
Aco012222, Aco016078, Aco019090, Aco021318, LOC109706554, LOC109710597, LOC109710862, LOC109712944, LOC109716163, LOC109722869, LOC109722944, LOC109725781, LOC109727780

Component SEC3 (2):
- Aco004951
- LOC109720221 (exocyst complex component SEC3A-like)

Component SEC5 (1):
- Aco007851

Component SEC6 (1):
- Aco002848

Component SEC8 (1):
Aco011540

Component SEC10 (1):
LOC109725765

Component SEC15 (3):
LOC109728122, LOC109721369, Aco009666

Component EXO84 (4):
- LOC109712508 (exocyst complex component EXO84B-like)
- LOC109709372 (exocyst complex component EXO84B-like)
- Aco027365
- Aco010137

MapMan bin: Vesicle trafficking > exocytic trafficking > Exocyst complex
Identifier: 22.5.1
Parent bin: Vesicle trafficking > exocytic trafficking
Child terms with annotated genes: Vesicle trafficking > exocytic trafficking > Exocyst complex > component EXO70 (13); Vesicle trafficking > exocytic trafficking > Exocyst complex > component SEC3 (2); Vesicle trafficking > exocytic trafficking > Exocyst complex > component SEC5 (1); Vesicle trafficking > exocytic trafficking > Exocyst complex > component SEC6 (1); Vesicle trafficking > exocytic trafficking > Exocyst complex > component SEC8 (1); Vesicle trafficking > exocytic trafficking > Exocyst complex > component SEC10 (1); Vesicle trafficking > exocytic trafficking > Exocyst complex > component SEC15 (3); Vesicle trafficking > exocytic trafficking > Exocyst complex > component EXO84 (4)
